# Glyoxylate and dicarboxylate metabolism - Azorhizobium caulinodans
KEGG pathway azc00630
Organism: Azorhizobium caulinodans (Prokaryotes > Bacteria > Alphaproteobacteria > Azorhizobium)
The steps and any description are KEGG's general ones. This genome's genes are matched to them by orthology.
Class: Metabolism > Carbohydrate metabolism

## Propanoyl-CoA metabolism, propanoyl-CoA => succinyl-CoA (module M00741, complete in this genome)
(1) Propanoyl-CoA => (S)-Methylmalonyl-CoA. ATP + Propanoyl-CoA + HCO3- <=> ADP + Orthophosphate + (S)-Methylmalonyl-CoA (R01859, EC 6.4.1.3). Catalysed by propionyl-CoA carboxylase alpha subunit: AZC_1774; propionyl-CoA carboxylase beta subunit: AZC_1775.
(2) (S)-Methylmalonyl-CoA => (R)-Methylmalonyl-CoA. (R)-Methylmalonyl-CoA <=> (S)-Methylmalonyl-CoA (R02765, EC 5.1.99.1). Catalysed by methylmalonyl-CoA/ethylmalonyl-CoA epimerase: AZC_1684.
(3) (R)-Methylmalonyl-CoA <=> Succinyl-CoA (R00833, EC 5.4.99.2). Catalysed by methylmalonyl-CoA mutase: AZC_1772, AZC_1773.

## Ethylmalonyl pathway (module M00373, partly present)
(1) Acetyl-CoA => Acetoacetyl-CoA. 2 Acetyl-CoA <=> CoA + Acetoacetyl-CoA (R00238, EC 2.3.1.9). Catalysed by acetyl-CoA C-acetyltransferase: AZC_0306, AZC_4535, AZC_2875, AZC_3903.
(2) Acetoacetyl-CoA => (R)-3-Hydroxybutanoyl-CoA. (R)-3-Hydroxybutanoyl-CoA + NADP+ <=> Acetoacetyl-CoA + NADPH + H+ (R01977, EC 1.1.1.36). Catalysed by acetoacetyl-CoA reductase: AZC_0305.
(3) (R)-3-Hydroxybutanoyl-CoA => Crotonoyl-CoA. (R)-3-Hydroxybutanoyl-CoA <=> Crotonoyl-CoA + H2O (R03027, EC 4.2.1.55). Catalysed by 3-hydroxybutyryl-CoA dehydratase: AZC_0033.
(4) Crotonoyl-CoA => (2S)-Ethylmalonyl-CoA. (2S)-Ethylmalonyl-CoA + NADP+ <=> Crotonoyl-CoA + CO2 + NADPH + H+ (R09291, EC 1.3.1.85). Catalysed by crotonyl-CoA carboxylase/reductase: AZC_0997.
(5) (2S)-Ethylmalonyl-CoA <=> (2R)-Ethylmalonyl-CoA (R09979, EC 5.1.99.1). Catalysed by methylmalonyl-CoA/ethylmalonyl-CoA epimerase: AZC_1684.
(6) (2R)-Ethylmalonyl-CoA <=> (2S)-Methylsuccinyl-CoA (R09292, EC 5.4.99.63). Catalysed by ethylmalonyl-CoA mutase: AZC_0992.
(7) (2S)-Methylsuccinyl-CoA => 2-Methylfumaryl-CoA. (2S)-Methylsuccinyl-CoA + Electron-transferring flavoprotein <=> 2-Methylfumaryl-CoA + Reduced electron-transferring flavoprotein (R09293, EC 1.3.8.12). Catalysed by (2S)-methylsuccinyl-CoA dehydrogenase: AZC_4648.
(8) 2-Methylfumaryl-CoA => L-erythro-3-Methylmalyl-CoA. L-erythro-3-Methylmalyl-CoA <=> 2-Methylfumaryl-CoA + H2O (R05076, EC 4.2.1.148). Catalysed by 2-methylfumaryl-CoA hydratase: maoC (AZC_3739).
(9) L-erythro-3-Methylmalyl-CoA => Propanoyl-CoA + Glyoxylate. Propanoyl-CoA + Glyoxylate <=> L-erythro-3-Methylmalyl-CoA (R00934, EC 4.1.3.24). Catalysed by malyl-CoA/(S)-citramalyl-CoA lyase: AZC_1227.
(10) Glyoxylate <=> L-Malyl-CoA. L-Malyl-CoA <=> Acetyl-CoA + Glyoxylate (R00473, EC 4.1.3.24). Catalysed by malyl-CoA/(S)-citramalyl-CoA lyase: AZC_1227.
(11) L-Malyl-CoA => (S)-Malate. Reaction R10612. No gene is listed for this step.
(12) From the product of step 9: Propanoyl-CoA => (S)-Methylmalonyl-CoA. Reaction R01859 (AZC_1774, AZC_1775), as in step 1 of module M00741.
(13) (S)-Methylmalonyl-CoA => (R)-Methylmalonyl-CoA. Reaction R02765 (AZC_1684), as in step 2 of module M00741.
(14) (R)-Methylmalonyl-CoA => Succinyl-CoA. Reaction R00833 (AZC_1772, AZC_1773), as in step 3 of module M00741.

## Glyoxylate cycle (module M00012, partly present)
(1) Acetyl-CoA + Oxaloacetate <=> Citrate. Citrate + CoA <=> Acetyl-CoA + H2O + Oxaloacetate (R00351, EC 2.3.3.1). Catalysed by citrate synthase: gltA (AZC_1710).
(2) Citrate <=> cis-Aconitate. Citrate <=> cis-Aconitate + H2O (R01325, EC 4.2.1.3). Catalysed by aconitate hydratase: AZC_4461.
(3) cis-Aconitate <=> Isocitrate. Isocitrate <=> cis-Aconitate + H2O (R01900, EC 4.2.1.3). Catalysed by aconitate hydratase: AZC_4461.
(4) Isocitrate => Glyoxylate. Reaction R00479. No gene is listed for this step.
(5) Acetyl-CoA + Glyoxylate => (S)-Malate. (S)-Malate + CoA <=> Acetyl-CoA + H2O + Glyoxylate (R00472, EC 2.3.3.9). Catalysed by malate synthase: AZC_0078. Alternatively: Reaction R00473 (AZC_1227), as in step 10 of module M00373. Then: L-Malyl-CoA + H2O <=> (S)-Malate + CoA (R10612). No gene is listed for this reaction.
(6) (S)-Malate <=> Oxaloacetate. (S)-Malate + NAD+ <=> Oxaloacetate + NADH + H+ (R00342, EC 1.1.1.37). Catalysed by malate dehydrogenase: AZC_4016, AZC_4186.

## Further reactions
2-Phosphoglycolate => Glycolate. 2-Phosphoglycolate + H2O <=> Glycolate + Orthophosphate (R01334, EC 3.1.3.18). Catalysed by phosphoglycolate phosphatase: AZC_1486, AZC_2359, AZC_2520.
Glycolate + Oxygen <=> Glyoxylate + Hydrogen peroxide (R00475, EC 1.1.3.15). Catalysed by glycolate dehydrogenase FAD-linked subunit: glcD (AZC_0083); glycolate dehydrogenase FAD-binding subunit: glcE (AZC_0082); glycolate dehydrogenase iron-sulfur subunit: AZC_0080.
Glycine => L-Serine. 5,10-Methylenetetrahydrofolate + Glycine + H2O <=> Tetrahydrofolate + L-Serine (R00945, EC 2.1.2.1). Catalysed by glycine hydroxymethyltransferase: AZC_1261, AZC_3051.
Hydroxypyruvate => D-Glycerate. D-Glycerate + NAD+ <=> Hydroxypyruvate + NADH + H+ (R01388, EC 1.1.1.26, 1.1.1.81). Catalysed by glyoxylate reductase: AZC_0236; glyoxylate/hydroxypyruvate reductase: AZC_3359, AZC_2038, AZC_3465.
Hydroxypyruvate => D-Glycerate. D-Glycerate + NADP+ <=> Hydroxypyruvate + NADPH + H+ (R01392, EC 1.1.1.79, 1.1.1.81). Catalysed by glyoxylate/hydroxypyruvate reductase: AZC_3359, AZC_2038, AZC_3465.
Glycine => Ammonia. Glycine + Tetrahydrofolate + NAD+ <=> 5,10-Methylenetetrahydrofolate + Ammonia + CO2 + NADH + H+ (R01221, EC 1.4.1.27). Catalysed by glycine cleavage system P protein (glycine dehydrogenase) subunit 1: AZC_4248; glycine cleavage system P protein (glycine dehydrogenase) subunit 2: AZC_4249; dihydrolipoyl dehydrogenase: AZC_4009, lpdA (AZC_1746); glycine cleavage system T protein (aminomethyltransferase): AZC_1375, AZC_1377, AZC_4245; glycine cleavage system H protein: AZC_4246.
Glyoxylate => 2-Hydroxy-3-oxopropanoate. 2 Glyoxylate <=> 2-Hydroxy-3-oxopropanoate + CO2 (R00013, EC 4.1.1.47). Catalysed by tartronate-semialdehyde synthase: AZC_3488.
Oxalate => Formate. Oxalate <=> Formate + CO2 (R00522, EC 4.1.1.2). Catalysed by oxalate decarboxylase: AZC_1348.
Formate <=> CO2. Formate + NAD+ <=> H+ + CO2 + NADH (R00519, EC 1.17.1.9). Catalysed by formate dehydrogenase major subunit: AZC_3454, AZC_1159, AZC_1160; formate dehydrogenase iron-sulfur subunit: AZC_1158, AZC_3453; formate dehydrogenase subunit delta: AZC_3456; formate dehydrogenase subunit gamma: AZC_3452, AZC_1157.
Oxalyl-CoA => Formyl-CoA. Oxalyl-CoA <=> Formyl-CoA + CO2 (R01908, EC 4.1.1.8). Catalysed by oxalyl-CoA decarboxylase: AZC_0468.
Glycolate <=> Glyoxylate. Glycolate + NADP+ <=> Glyoxylate + NADPH + H+ (R00465, EC 1.1.1.79). Catalysed by glyoxylate/hydroxypyruvate reductase: AZC_3359, AZC_2038, AZC_3465.
Glycolate => Glyoxylate. Glycolate + Acceptor <=> Glyoxylate + Reduced acceptor (R00476, EC 1.1.99.14). Catalysed by glycolate dehydrogenase FAD-linked subunit: glcD; glycolate dehydrogenase FAD-binding subunit: glcE; glycolate dehydrogenase iron-sulfur subunit: AZC_0080.
Glycolate <=> Glyoxylate. Glycolate + NAD+ <=> Glyoxylate + NADH + H+ (R00717, EC 1.1.1.26). Catalysed by glyoxylate reductase: AZC_0236.
L-Glutamate => L-Glutamine. ATP + L-Glutamate + Ammonia <=> ADP + Orthophosphate + L-Glutamine (R00253, EC 6.3.1.2). Catalysed by glutamine synthetase: glnA (AZC_1601), AZC_3648, AZC_4442.
Hydroxypyruvate <=> 2-Hydroxy-3-oxopropanoate (R01394, EC 5.3.1.22). Catalysed by hydroxypyruvate isomerase: AZC_3489.
D-Glycerate <=> 2-Hydroxy-3-oxopropanoate. D-Glycerate + NAD+ <=> 2-Hydroxy-3-oxopropanoate + NADH + H+ (R01745, EC 1.1.1.60). Catalysed by 2-hydroxy-3-oxopropionate reductase: AZC_3490, AZC_2610, AZC_1892.
D-Glycerate <=> 2-Hydroxy-3-oxopropanoate. D-Glycerate + NADP+ <=> 2-Hydroxy-3-oxopropanoate + NADPH + H+ (R01747, EC 1.1.1.60). Catalysed by 2-hydroxy-3-oxopropionate reductase: AZC_3490, AZC_2610, AZC_1892.
D-Glycerate => 2-Phospho-D-glycerate. D-Glycerate + ATP <=> 2-Phospho-D-glycerate + ADP (R08572, EC 2.7.1.165). Catalysed by glycerate 2-kinase: AZC_0324.
Acetate => Acetyl-CoA. ATP + Acetate + CoA <=> AMP + Diphosphate + Acetyl-CoA (R00235, EC 6.2.1.1). Catalysed by acetyl-CoA synthetase: AZC_0301, AZC_1809, AZC_0549.
4-Hydroxy-2-oxoglutarate <=> Pyruvate + Glyoxylate (R00470, EC 4.1.3.42). Catalysed by 2-dehydro-3-deoxyphosphogluconate aldolase / (4S)-4-hydroxy-2-oxoglutarate aldolase: AZC_0561.
N-Formylderivatives => Formate. Formamide + H2O <=> Formate + Ammonia (R00524, EC 3.5.1.49). Catalysed by formamidase: AZC_4101.
N-Formylderivatives => Formate. 10-Formyltetrahydrofolate + H2O <=> Formate + Tetrahydrofolate (R00944, EC 3.5.1.10). Catalysed by formyltetrahydrofolate deformylase: AZC_1376, AZC_1492.
N-Formylderivatives => Formate. L-Formylkynurenine + H2O <=> Formate + L-Kynurenine (R01959, EC 3.5.1.9). Catalysed by arylformamidase: AZC_4299, AZC_0738, AZC_3762.

## Modules complete in this genome
Propanoyl-CoA metabolism, propanoyl-CoA => succinyl-CoA (M00741)
Glycine cleavage system (M00621)
